A KEGG organism pathway
Organism: Acidihalobacter aeolianus (Prokaryotes > Bacteria > other Gammaproteobacteria > Acidihalobacter)
Genes are placed on KEGG's reference pathway by orthology. The organism may not use every step.

Interactions and regulation (reference wiring, genes placed by orthology)
* C18G peptide activates BJI67_04490 [phoQ].
* BJI67_04490 [phoQ] activates BJI67_04485 [phoP].
* BJI67_02580 [acrA] binds BJI67_02585 [acrB].
* The complex of BJI67_02580 [acrA] + BJI67_02585 [acrB] binds BJI67_00710 [tolC]/BJI67_08675 [tolC]/BJI67_15245 [tolC].
* BJI67_06350 [lpxA] activates KDO2-lipid A.

Genes
* BJI67_04490: hypothetical protein [K07637; EC 2.7.13.3]
* BJI67_04485: DNA-binding response regulator [K07660]
* BJI67_05190: hypothetical protein [K01448; EC 3.5.1.28]
* BJI67_00285: serine endoprotease DegQ [K04771; EC 3.4.21.107]
* BJI67_03405: serine protease [K04771; EC 3.4.21.107]
* BJI67_08640: hypothetical protein [K04771; EC 3.4.21.107]
* BJI67_02115: hypothetical protein [K03673; EC 1.8.4.15]
* BJI67_02580: efflux transporter periplasmic adaptor subunit [K03585]
* BJI67_02585: multidrug efflux protein [K18138]
* BJI67_00710: hypothetical protein [K12340]
* BJI67_08675: hypothetical protein [K12340]
* BJI67_15245: hypothetical protein [K12340]
* BJI67_06350: acyl-[acyl-carrier-protein]--UDP-N-acetylglucosamine O-acyltransferase [K00677; EC 2.3.1.129]

This pathway is Cationic antimicrobial peptide (CAMP) resistance - Acidihalobacter aeolianus.
KEGG pathway aaeo01503
Class: Human Diseases > Drug resistance: antimicrobial
